# Polyamine metabolism > putrescine biosynthesis

Organism: Ceratophyllum demersum
Source: MapMan bin assignment (PLAZA 5.0)

Polyamine metabolism > putrescine biosynthesis > plastidial/nuclear pathway (10):
- CDE02G0749
- CDE02G1215
- CDE02G4566
- CDE04G0128
- CDE04G0548
- CDE06G1750
- CDE06G1955
- CDE07G1308
- CDE08G1107
- CDE09G0099

Polyamine metabolism > putrescine biosynthesis > cytosolic pathway (1):
CDE02G0789

Identifier: 8.1
Parent bin: Polyamine metabolism
Child terms with annotated genes: Polyamine metabolism > putrescine biosynthesis > plastidial/nuclear pathway (10); Polyamine metabolism > putrescine biosynthesis > cytosolic pathway (1)
